Organism: Stomoxys calcitrans. Proteins placed by automatic annotation (unreviewed entries).

Member: tRNA carboxymethyluridine synthase (EC 2.3.1.311). Genes: 106093752 (A0A1I8P7Q6)
  uridine(34) in tRNA + acetyl-CoA + S-adenosyl-L-methionine + H2O = 5-(carboxymethyl)uridine(34) in tRNA + 5'-deoxyadenosine + L-methionine + CoA + 2 H(+) [RHEA:61020]
Other members. Genes: 106083374 (A0A1I8NMV7), 106083256 (A0A1I8NQ17), 106085397 (A0A1I8NU94), 106090192 (A0A1I8NWC9), 106081038 (A0A1I8P377), 106086605 (A0A1I8PA68), 106093237 (A0A1I8PAM2), 106086006 (A0A1I8PJU9), 106089939 (A0A1I8PUH9)

Pathway: 5-methoxycarbonylmethyl-2-thiouridine-tRNA biosynthesis (trna modification) in Stomoxys calcitrans.
